# Homologous recombination - Natronomonas pharaonis
KEGG pathway nph03440
Organism: Natronomonas pharaonis (Prokaryotes > Archaea > Methanobacteriota > Natronomonas)
Genes are placed on KEGG's reference pathway by orthology. The organism may not use every step.
Class: Genetic Information Processing > Replication and repair

Homologous recombination (HR) is essential for the accurate repair of DNA double-strand breaks (DSBs), potentially lethal lesions. HR takes place in the late S-G2 phase of the cell cycle and involves the generation of a single-stranded region of DNA, followed by strand invasion, formation of a Holliday junction, DNA synthesis using the intact strand as a template, branch migration and resolution. It is investigated that RecA/Rad51 family proteins play a central role. The breast cancer susceptibility protein Brca2 and the RecQ helicase BLM (Bloom syndrome mutated) are tumor suppressors that maintain genome integrity, at least in part, through HR.

Genes:
- dnaG (NP_4538A): DNA primase [K02316; EC 2.7.7.101]
- rad50 (NP_1516A): DNA repair protein SbcC/Rad50 [K03546]
- mre11 (NP_1518A): DNA repair protein SbcD/Mre11 [K03547]
- uvrD (NP_0930A): ATP-dependent DNA helicase UvrD/PcrA/SRS2 [K03657; EC 5.6.2.4]
- recJ1 (NP_0202A): single-stranded-DNA-specific exonuclease [K07462; EC 3.1.-.-]
- rpa2 (NP_0314A): replication factor A1 [K07466]
- dna2 (NP_2944A): DNA replication ATP-dependent helicase/nuclease Dna2 [K10742; EC 5.6.2.3, 3.1.-.-]
- ligB (NP_3474A): DNA ligase 1 [K10747; EC 6.5.1.1, 6.5.1.6, 6.5.1.7]
- NP_3868A: ATP-dependent helicase/nuclease subunit A [K16898; EC 5.6.2.4, 3.1.-.-]
